pyrimidine ribonucleotides interconversion

Organism: Kalanchoe fedtschenkoi
Source: KfedtschenkoiCyc enzyme list, placed on PMN pathways by enzyme name (computationally predicted pathway/genome database)

Identifier: PWY-5687
Synonyms: pyrimidine biosynthesis
Pathway class: Pyrimidine Nucleotide Biosynthesis
Linked pathways: UMP -> UMP biosynthesis I

Summary (from the reference record of this pathway):
General Background Pyrimidine and purine nucleotides represent fundamental compounds central to both primary metabolism and many aspects of secondary plant metabolism. Involved in many cellular processes, pyrimidines are considered of vital importance for growth, development and reproduction [PMID 16669783, 9576794]. The de novo biosynthesis of pyrimidine ribonucleotides gives rise to uridine-5'-phosphate (UMP) from which all other pyrimidines within the cell are derived. Further phosphotransfer and nucleotide modification reactions (illustrated in this pathway) convert the monophosphate to diphosphate and triphosphate nucleotides. UDP is of special importance as it serves as a glycosyl carrier in a plethora of reactions involved in many primary and secondary metabolism pathways. About This Pathway The pyrimidine nucleotide metabolism enclosing phosphotransfer and nucleotide modification routes appears to connect to a network of interacting metabolic pathways involved in growth and development which is not well understood [PMID 15561724]. The first enzyme of the pathway, uridylate kinase, catalyzes the phosphorylation of UMP to form UDP. The enzyme from plants catalyzes both the formation of UDP and CDP from their corresponding monophosphates, and was thus named UMP/CMP kinase [PMID 15604701]. The conserved glycine-rich sequence GGPG(S/A)GK, a hallmark for all eukaryotic monophosphokinases [PMID 17143579], has been found of significant importance for ATP binding and enzyme catalysis [PMID 1303803]. The next enzyme in the pathway, nucleoside diphosphate kinase (NDK), catalyzes a reaction in which the terminal phosphate of a nucleoside-triphosphate is transferred to a nucleoside-diphosphate - in this case, the transfer of a phosphate from ATP to UDP, forming UTP. The enzyme has a broad substrate specificity, and is involved in the biosynthesis of several nucleoside-triphosphates, including formation of CTP from CDP. In Arabidopsis thaliana the enzyme is encoded by a small gene family and has been demonstrated to mediate polar auxin transport in plants [PMID 15927941] and interact with other proteins conferring stress tolerance [PMID 12506203]. Interconversion between thymidine and cytidine nucleosides is made possible by the glutamine (or ammonia)-dependnet enzyme CTP synthetase.

Steps:
1. 2 H2O + UTP => 2 H+ + 2 phosphate + UMP (EC 3.6.1.5; RXN-12199)
   no enzyme is linked to this step in the database
   follows step 5
2. UDP + H2O => phosphate + UMP + H+ (EC 3.6.1.6; RXN-12197)
   no enzyme is linked to this step in the database
   follows step 3
3. ATP + UMP => ADP + UDP (EC 2.7.4.22, 2.7.4.14; RXN-12002)
   enzyme: UMP kinase, encoded by Kaladp0101s0006, Kaladp0096s0053, Kaladp0043s0235, Kaladp0011s0867, Kaladp0011s0022, Kaladp0056s0142, Kaladp0550s0007, Kaladp0059s0110
   follows step 1
4. H2O + UTP => H+ + phosphate + UDP (EC 3.6.1.15; RXN-12196)
   no enzyme is linked to this step in the database
   follows step 5
5. ATP + UDP => ADP + UTP (EC 2.7.4.6; UDPKIN-RXN)
   no enzyme is linked to this step in the database
   follows step 3
6. ATP + UTP + L-glutamine + H2O => 2 H+ + ADP + phosphate + CTP + L-glutamate (EC 6.3.4.2; CTPSYN-RXN)
   enzyme: CTP synthetase, encoded by Kaladp0085s0010, Kaladp0040s0020, Kaladp0085s0081
7. H2O + CTP => H+ + phosphate + CDP (EC 3.6.1.15; RXN-12195)
   no enzyme is linked to this step in the database
8. ADP + CTP => ATP + CDP (EC 2.7.4.6; CDPKIN-RXN)
   no enzyme is linked to this step in the database
   follows step 6
9. CDP + H2O => phosphate + CMP + H+ (EC 3.6.1.6; RXN-12198)
   no enzyme is linked to this step in the database
   follows step 7, 11
10. 2 H2O + CTP => 2 H+ + 2 phosphate + CMP (EC 3.6.1.5; RXN-12200)
   no enzyme is linked to this step in the database
   follows step 6
11. ATP + CMP <=> ADP + CDP (EC 2.7.4.14, 2.7.4.25; RXN-11832)
   enzyme: CMP kinase, encoded by Kaladp0096s0053, Kaladp0011s0867, Kaladp0011s0022, Kaladp0056s0142, Kaladp0550s0007
   follows step 9

Genes (11): Kaladp0101s0006, Kaladp0096s0053, Kaladp0043s0235, Kaladp0011s0867, Kaladp0011s0022, Kaladp0056s0142, Kaladp0550s0007, Kaladp0059s0110, Kaladp0085s0010, Kaladp0040s0020, Kaladp0085s0081
